Fructose and mannose metabolism - Cohnella cholangitidis
KEGG pathway cchl00051
Organism: Cohnella cholangitidis (Prokaryotes > Bacteria > Bacilli > Cohnella)
The steps and any description are KEGG's general ones. This genome's genes are matched to them by orthology.
Only part of this genome's gene assignments is listed here.
Class: Metabolism > Carbohydrate metabolism

## GDP-L-Fuc biosynthesis, GDP-Man => GDP-L-Fuc (module M01016, complete in this genome)
Step 1: GDP-mannose => GDP-4-dehydro-6-deoxy-D-mannose. GDP-mannose <=> GDP-4-dehydro-6-deoxy-D-mannose + H2O (R00888, EC 4.2.1.47). Catalysed by GDPmannose 4,6-dehydratase: gmd (FPL14_11085).
Step 2: GDP-4-dehydro-6-deoxy-D-mannose => GDP-L-fucose. GDP-L-fucose + NADP+ <=> GDP-4-dehydro-6-deoxy-D-mannose + NADPH + H+ (R05692, EC 1.1.1.271). Catalysed by GDP-L-fucose synthase: FPL14_11080.

## GDP-Man biosynthesis, Fru-6P => GDP-Man (module M01000, partly present)
Step 1: D-Fructose 6-phosphate <=> D-Mannose 6-phosphate. D-Mannose 6-phosphate <=> D-Fructose 6-phosphate (R00772, EC 5.3.1.8). Catalysed by mannose-6-phosphate isomerase: FPL14_21160; mannose-1-phosphate guanylyltransferase / mannose-6-phosphate isomerase: FPL14_11075.
Step 2: D-Mannose 6-phosphate <=> D-Mannose 1-phosphate. Reaction R01818.
Step 3: D-Mannose 1-phosphate => GDP-mannose. GTP + D-Mannose 1-phosphate <=> Diphosphate + GDP-mannose (R00885, EC 2.7.7.13). Catalysed by mannose-1-phosphate guanylyltransferase: FPL14_07670; mannose-1-phosphate guanylyltransferase / mannose-6-phosphate isomerase: FPL14_11075.

## Further reactions
D-Fructose => D-Fructose 6-phosphate. ATP + D-Fructose <=> ADP + D-Fructose 6-phosphate (R00760, EC 2.7.1.4). Catalysed by fructokinase: FPL14_09860, FPL14_16165, FPL14_17220.
D-Fructose 6-phosphate => D-Fructose 1,6-bisphosphate. ATP + D-Fructose 6-phosphate <=> ADP + D-Fructose 1,6-bisphosphate (R00756, EC 2.7.1.11). Catalysed by 6-phosphofructokinase 1: pfkA (FPL14_23805); ATP-dependent phosphofructokinase / diphosphate-dependent phosphofructokinase: FPL14_16635.
D-Fructose 1,6-bisphosphate => D-Fructose 6-phosphate. D-Fructose 1,6-bisphosphate + H2O <=> D-Fructose 6-phosphate + Orthophosphate (R00762, EC 3.1.3.11). Catalysed by fructose-1,6-bisphosphatase II: glpX (FPL14_28345).
D-Fructose 6-phosphate <=> D-Fructose 1,6-bisphosphate. Diphosphate + D-Fructose 6-phosphate <=> Orthophosphate + D-Fructose 1,6-bisphosphate (R00764, EC 2.7.1.90). Catalysed by ATP-dependent phosphofructokinase / diphosphate-dependent phosphofructokinase: FPL14_16635.
D-Fructose 1,6-bisphosphate <=> D-Glyceraldehyde 3-phosphate. D-Fructose 1,6-bisphosphate <=> Glycerone phosphate + D-Glyceraldehyde 3-phosphate (R01068, EC 4.1.2.13). Catalysed by fructose-bisphosphate aldolase, class II: fba (FPL14_16250), fba (FPL14_16625).
D-Glyceraldehyde 3-phosphate <=> Glycerone phosphate (R01015, EC 5.3.1.1). Catalysed by triosephosphate isomerase (TIM): FPL14_16535.
D-Fructose 1-phosphate <=> Glycerone phosphate + D-Glyceraldehyde (R02568, EC 4.1.2.13). Catalysed by fructose-bisphosphate aldolase, class II: fba.
alpha-D-Glucose <=> D-Fructose (R00878, EC 5.3.1.5). Catalysed by xylose isomerase: xylA (FPL14_09685).
L-Fuculose 1-phosphate => (S)-Lactaldehyde + Glycerone phosphate. L-Fuculose 1-phosphate <=> Glycerone phosphate + (S)-Lactaldehyde (R02262, EC 4.1.2.17). Catalysed by L-fuculose-phosphate aldolase: FPL14_25530.
alpha-L-Fucopyranose <=> beta-L-Fucopyranose (R10764, EC 5.1.3.29). Catalysed by L-fucose mutarotase: fucU (FPL14_25540).

## Modules complete in this genome
GDP-L-Fuc biosynthesis, GDP-Man => GDP-L-Fuc (M01016)
